A KEGG organism pathway
Organism: Sedimenticola thiotaurini (Prokaryotes > Bacteria > other Gammaproteobacteria > Sedimenticola)
Projected from a reference pathway through KEGG orthologs, so not all of it need apply to this organism.

Reaction sequence 1
1. Pyruvate + Thiamin diphosphate => 2-(alpha-Hydroxyethyl)thiamine diphosphate. Pyruvate + Thiamin diphosphate <=> 2-(alpha-Hydroxyethyl)thiamine diphosphate + CO2 (R00014, EC 1.2.4.1). Catalysed by pyruvate dehydrogenase E1 component: aceE (AAY24_01110), aceE (AAY24_15810).
2. 2-(alpha-Hydroxyethyl)thiamine diphosphate + Enzyme N6-(lipoyl)lysine <=> [Dihydrolipoyllysine-residue acetyltransferase] S-acetyldihydrolipoyllysine + Thiamin diphosphate (R03270, EC 1.2.4.1). Catalysed by pyruvate dehydrogenase E1 component: aceE.
3. [Dihydrolipoyllysine-residue acetyltransferase] S-acetyldihydrolipoyllysine <=> Acetyl-CoA + Enzyme N6-(dihydrolipoyl)lysine. Acetyl-CoA + Enzyme N6-(dihydrolipoyl)lysine <=> CoA + [Dihydrolipoyllysine-residue acetyltransferase] S-acetyldihydrolipoyllysine (R02569, EC 2.3.1.12). Catalysed by pyruvate dehydrogenase E2 component (dihydrolipoyllysine-residue acetyltransferase): AAY24_01105, AAY24_15815.
* Alternative to steps 1-3: Pyruvate => Acetyl-CoA. Pyruvate + CoA + NAD+ <=> Acetyl-CoA + CO2 + NADH + H+ (R00209, EC 1.2.1.104). Catalysed by pyruvate dehydrogenase E1 component: aceE; dihydrolipoyl dehydrogenase: AAY24_01100, AAY24_07655, AAY24_15820; pyruvate dehydrogenase E2 component (dihydrolipoyllysine-residue acetyltransferase): AAY24_01105, AAY24_15815. Alternatively: 2 Reduced ferredoxin + Acetyl-CoA + CO2 + 2 H+ <=> 2 Oxidized ferredoxin + Pyruvate + CoA (R01196, EC 1.2.7.1, 1.2.7.11). Catalysed by 2-oxoglutarate/2-oxoacid ferredoxin oxidoreductase subunit alpha: AAY24_10100; 2-oxoglutarate/2-oxoacid ferredoxin oxidoreductase subunit beta: AAY24_10105; pyruvate-ferredoxin/flavodoxin oxidoreductase: AAY24_02925, AAY24_15350. Alternatively: Pyruvate + CoA + Oxidized flavodoxin <=> Acetyl-CoA + CO2 + Reduced flavodoxin (R10866, EC 1.2.8.1). Catalysed by pyruvate-ferredoxin/flavodoxin oxidoreductase: AAY24_02925, AAY24_15350.
4. Enzyme N6-(dihydrolipoyl)lysine <=> Enzyme N6-(lipoyl)lysine. Enzyme N6-(dihydrolipoyl)lysine + NAD+ <=> Enzyme N6-(lipoyl)lysine + NADH + H+ (R07618, EC 1.8.1.4). Catalysed by dihydrolipoyl dehydrogenase: AAY24_01100, AAY24_07655, AAY24_15820.

Reaction sequence 2
1. Acetyl-CoA <=> Acetyl phosphate. Acetyl-CoA + Orthophosphate <=> CoA + Acetyl phosphate (R00230, EC 2.3.1.8). Catalysed by phosphate acetyltransferase: AAY24_12980; phosphotransacetylase: AAY24_03055; phosphate acetyltransferase: AAY24_01315.
2. Acetyl phosphate <=> Acetate. ATP + Acetate <=> ADP + Acetyl phosphate (R00315, EC 2.7.2.1). Catalysed by acetate kinase: AAY24_01310.

Reaction sequence 3
1. Phosphoenolpyruvate + CO2 => Oxaloacetate. Orthophosphate + Oxaloacetate <=> H2O + Phosphoenolpyruvate + CO2 (R00345, EC 4.1.1.31). Catalysed by phosphoenolpyruvate carboxylase: AAY24_06770.
2. Oxaloacetate <=> (S)-Malate. (S)-Malate + NAD+ <=> Oxaloacetate + NADH + H+ (R00342, EC 1.1.1.37). Catalysed by malate dehydrogenase: AAY24_13315.

Further reactions
* (S)-Malate <=> Pyruvate + CO2. (S)-Malate + NADP+ <=> Pyruvate + CO2 + NADPH + H+ (R00216, EC 1.1.1.40). Catalysed by malate dehydrogenase (oxaloacetate-decarboxylating)(NADP+): AAY24_13310.
* Pyruvate <=> Phosphoenolpyruvate. ATP + Pyruvate + H2O <=> AMP + Phosphoenolpyruvate + Orthophosphate (R00199, EC 2.7.9.2). Catalysed by pyruvate, water dikinase: AAY24_07650.
* Phosphoenolpyruvate => Pyruvate. ATP + Pyruvate <=> ADP + Phosphoenolpyruvate (R00200, EC 2.7.1.40). Catalysed by pyruvate kinase: AAY24_09590.
* Acetyl phosphate => Acetate. Acetyl phosphate + H2O <=> Acetate + Orthophosphate (R00317, EC 3.6.1.7). Catalysed by acylphosphatase: AAY24_08025.
* Acetate <=> Acetyl-CoA. ATP + Acetate + CoA <=> ADP + Acetyl-CoA + Orthophosphate (R00229, EC 6.2.1.13). Catalysed by acetate---CoA ligase (ADP-forming): AAY24_06270.
* Acetate <=> Acetyl adenylate. ATP + Acetate <=> Diphosphate + Acetyl adenylate (R00316, EC 6.2.1.1). Catalysed by acetyl-CoA synthetase: AAY24_00300, AAY24_16920, AAY24_17725.
* Acetyl adenylate <=> Acetyl-CoA. Acetyl adenylate + CoA <=> AMP + Acetyl-CoA (R00236, EC 6.2.1.1). Catalysed by acetyl-CoA synthetase: AAY24_00300, AAY24_16920, AAY24_17725.
* Acetyl-CoA => Acetoacetyl-CoA. 2 Acetyl-CoA <=> CoA + Acetoacetyl-CoA (R00238, EC 2.3.1.9). Catalysed by acetyl-CoA C-acetyltransferase: AAY24_02530, AAY24_06570, AAY24_10375.
* Acetyl-CoA => (R)-2-Hydroxybutane-1,2,4-tricarboxylate. Acetyl-CoA + H2O + 2-Oxoglutarate <=> (R)-2-Hydroxybutane-1,2,4-tricarboxylate + CoA (R00271, EC 2.3.3.14). Catalysed by homocitrate synthase NifV: AAY24_16725.
* Acetyl-CoA => (S)-Malate. (S)-Malate + CoA <=> Acetyl-CoA + H2O + Glyoxylate (R00472, EC 2.3.3.9). Catalysed by malate synthase: AAY24_00990, AAY24_10830.
* Acetate <=> Acetyl-CoA. Succinyl-CoA + Acetate <=> Acetyl-CoA + Succinate (R10343, EC 2.8.3.18). Catalysed by succinyl-CoA:acetate CoA-transferase: AAY24_08530.
* Acetyl-CoA => Malonyl-CoA. ATP + Acetyl-CoA + HCO3- <=> ADP + Orthophosphate + Malonyl-CoA (R00742, EC 6.4.1.2). Catalysed by acetyl-CoA carboxylase, biotin carboxylase subunit: AAY24_14210; acetyl-CoA carboxylase carboxyl transferase subunit alpha: AAY24_01970; acetyl-CoA carboxylase carboxyl transferase subunit beta: AAY24_06080.
* Acetyl-CoA => alpha-Isopropylmalate. alpha-Isopropylmalate + CoA <=> Acetyl-CoA + 3-Methyl-2-oxobutanoic acid + H2O (R01213, EC 2.3.3.13). Catalysed by 2-isopropylmalate synthase: AAY24_07975.
* (R)-Lactate => Pyruvate. (R)-Lactate + Acceptor <=> Pyruvate + Reduced acceptor (R00297, EC 1.1.99.6). Catalysed by D-lactate dehydrogenase: AAY24_04805.
* Phosphoenolpyruvate => Pyruvate. Nucleoside triphosphate + Pyruvate <=> NDP + Phosphoenolpyruvate (R02320, EC 2.7.1.40). Catalysed by pyruvate kinase: AAY24_09590.
* Oxaloacetate => Pyruvate. Oxaloacetate + 2 Sodium cation <=> Pyruvate + CO2 + 2 Sodium cation (R12212, EC 7.2.4.2). Catalysed by oxaloacetate decarboxylase (Na+ extruding) subunit alpha: AAY24_03745; oxaloacetate decarboxylase (Na+ extruding) subunit gamma: AAY24_03740; carboxybiotin decarboxylase: AAY24_03750.
* (S)-Malate <=> Fumarate. (S)-Malate <=> Fumarate + H2O (R01082, EC 4.2.1.2). Catalysed by fumarate hydratase, class I: AAY24_07950; fumarate hydratase, class II: aspA (AAY24_06630).
* Acetaldehyde <=> Acetyl-CoA. Acetaldehyde + CoA + NAD+ <=> Acetyl-CoA + NADH + H+ (R00228, EC 1.2.1.10). Catalysed by aldehyde dehydrogenase: AAY24_03075.
* Acetaldehyde <=> Acetate. Acetaldehyde + NADP+ + H2O <=> Acetate + NADPH + H+ (R00711, EC 1.2.1.-). Catalysed by aldehyde dehydrogenase: AAY24_05085.
* Ethanol <=> Acetaldehyde. Ethanol + NAD+ <=> Acetaldehyde + NADH + H+ (R00754, EC 1.1.1.1, 1.1.1.71). Catalysed by alcohol dehydrogenase: AAY24_03085.
* (R)-S-Lactoylglutathione => (R)-Lactate. (R)-S-Lactoylglutathione + H2O <=> Glutathione + (R)-Lactate (R01736, EC 3.1.2.6). Catalysed by hydroxyacylglutathione hydrolase: AAY24_02160, AAY24_15005.
* (R)-S-Lactoylglutathione <=> Methylglyoxal. (R)-S-Lactoylglutathione <=> Glutathione + Methylglyoxal (R02530, EC 4.4.1.5). Catalysed by lactoylglutathione lyase: AAY24_12430.

The pathway described above: Pyruvate metabolism - Sedimenticola thiotaurini
KEGG pathway seds00620
Class: Metabolism > Carbohydrate metabolism

Modules complete in this genome
* Phosphate acetyltransferase-acetate kinase pathway, acetyl-CoA => acetate (M00579)
* CAM (Crassulacean acid metabolism), dark (M00168)
* Pyruvate oxidation, pyruvate => acetyl-CoA (M00307)
